Lipopolysaccharide biosynthesis - Pseudomonas hamedanensis
KEGG pathway phv00540
Organism: Pseudomonas hamedanensis (Prokaryotes > Bacteria > other Gammaproteobacteria > Pseudomonas)
The steps and any description are KEGG's general ones. This genome's genes are matched to them by orthology.
Only part of this genome's gene assignments is listed here.
Class: Metabolism > Glycan biosynthesis and metabolism

Lipopolysaccharide (LPS) is the major component of the outer membrane of Gram-negative bacteria consisting of three domains: a hydrophobic anchor called lipid A, a non-repeating core oligosaccharide (OS) and a repetitive glycan polymer called O-antigen or O-polysaccharide (O-PS). The enzymes for the biosynthesis of lipid A are well conserved among Gram-negative bacterial species. The core OS connecting lipid A with O-antigen is divided into inner and outer parts. Five core types, K-12 and R1-R4, are identified in Escherichia coli, with the common inner part composed of Kdo (ketodeoxyoctulosonic acid) and Hep (heptose) residues and the outer part made of various sugar residues. O-antigen is the most variable part used for serotyping of pathogenic Escherichia coli, where about 170 types are known. All three domains are involved in toxicity, pathogenicity, antimicrobial resistance and other activities.

KDO2-lipid A biosynthesis, Raetz pathway, LpxL-LpxM type (module M00060, partly present):
(1) UDP-N-acetyl-alpha-D-glucosamine => UDP-3-O-(3-hydroxytetradecanoyl)-N-acetylglucosamine. (3R)-3-Hydroxytetradecanoyl-[acyl-carrier protein] + UDP-N-acetyl-alpha-D-glucosamine <=> Acyl-carrier protein + UDP-3-O-(3-hydroxytetradecanoyl)-N-acetylglucosamine (R04567, EC 2.3.1.129). Catalysed by UDP-N-acetylglucosamine acyltransferase: lpxA (HU739_011950).
(2) UDP-3-O-(3-hydroxytetradecanoyl)-N-acetylglucosamine => UDP-3-O-(3-hydroxytetradecanoyl)-D-glucosamine. UDP-3-O-(3-hydroxytetradecanoyl)-N-acetylglucosamine + H2O <=> UDP-3-O-(3-hydroxytetradecanoyl)-D-glucosamine + Acetate (R04587, EC 3.5.1.108). Catalysed by UDP-3-O-[3-hydroxymyristoyl] N-acetylglucosamine deacetylase: lpxC (HU739_024000).
(3) UDP-3-O-(3-hydroxytetradecanoyl)-D-glucosamine => UDP-2,3-bis(3-hydroxytetradecanoyl)glucosamine. UDP-3-O-(3-hydroxytetradecanoyl)-D-glucosamine + (3R)-3-Hydroxytetradecanoyl-[acyl-carrier protein] <=> UDP-2,3-bis(3-hydroxytetradecanoyl)glucosamine + Acyl-carrier protein (R04550, EC 2.3.1.191). Catalysed by UDP-3-O-[3-hydroxymyristoyl] glucosamine N-acyltransferase: lpxD (HU739_011960).
(4) UDP-2,3-bis(3-hydroxytetradecanoyl)glucosamine => Lipid X. UDP-2,3-bis(3-hydroxytetradecanoyl)glucosamine + H2O <=> UMP + Lipid X (R04549, EC 3.6.1.54). Catalysed by UDP-2,3-diacylglucosamine hydrolase: lpxH (HU739_001300).
(5) UDP-2,3-bis(3-hydroxytetradecanoyl)glucosamine + Lipid X => Lipid A disaccharide. UDP-2,3-bis(3-hydroxytetradecanoyl)glucosamine + Lipid X <=> UDP + Lipid A disaccharide (R04606, EC 2.4.1.182). Catalysed by lipid-A-disaccharide synthase: lpxB (HU739_011945).
(6) Lipid A disaccharide => 2,3,2'3'-Tetrakis(3-hydroxytetradecanoyl)-D-glucosaminyl-1,6-beta-D-glucosamine 1,4'-bisphosphate. ATP + Lipid A disaccharide <=> ADP + 2,3,2'3'-Tetrakis(3-hydroxytetradecanoyl)-D-glucosaminyl-1,6-beta-D-glucosamine 1,4'-bisphosphate (R04657, EC 2.7.1.130). Catalysed by tetraacyldisaccharide 4'-kinase: lpxK (HU739_021475).
(7) 2,3,2'3'-Tetrakis(3-hydroxytetradecanoyl)-D-glucosaminyl-1,6-beta-D-glucosamine 1,4'-bisphosphate => 3-Deoxy-D-manno-octulosonyl-lipid IV(A). 2,3,2'3'-Tetrakis(3-hydroxytetradecanoyl)-D-glucosaminyl-1,6-beta-D-glucosamine 1,4'-bisphosphate + CMP-3-deoxy-D-manno-octulosonate <=> 3-Deoxy-D-manno-octulosonyl-lipid IV(A) + CMP (R04658, EC 2.4.99.12). Catalysed by 3-deoxy-D-manno-octulosonic-acid transferase: waaA (HU739_015115).
(8) 3-Deoxy-D-manno-octulosonyl-lipid IV(A) => KDO2-lipid IVA. 3-Deoxy-D-manno-octulosonyl-lipid IV(A) + CMP-3-deoxy-D-manno-octulosonate <=> KDO2-lipid IVA + CMP (R05074, EC 2.4.99.13). Catalysed by 3-deoxy-D-manno-octulosonic-acid transferase: waaA.
(9) KDO2-lipid IVA => Lauroyl-KDO2-lipid IV(A). Dodecanoyl-[acyl-carrier protein] + KDO2-lipid IVA <=> Lauroyl-KDO2-lipid IV(A) + Acyl-carrier protein (R05146, EC 2.3.1.241). Catalysed by Kdo2-lipid IVA lauroyltransferase/acyltransferase: HU739_009110, HU739_017565.
(10) Lauroyl-KDO2-lipid IV(A) => KDO2-lipid A. Reaction R05075.

Further reactions:
  1-Dephospho-KDO2-lipid A => 1-PEtN-KDO2-lipid A. Phosphatidylethanolamine + 1-Dephospho-KDO2-lipid A <=> Diacylglycerol + 1-PEtN-KDO2-lipid A (R12202, EC 2.7.8.43). Catalysed by lipid A ethanolaminephosphotransferase: HU739_010645.
  Lipid IVB => Deacyl-lipid IVB. Lipid IVB + H2O <=> Deacyl-lipid IVB + (R)-3-Hydroxymyristic acid (R12198, EC 3.1.1.-). Catalysed by lipid A 3-O-deacylase: HU739_024385.
  2,3,2'3'-Tetrakis(3-hydroxytetradecanoyl)-D-glucosaminyl-1,6-beta-D-glucosamine 1,4'-bisphosphate => Deacyl-lipid IVA. 2,3,2'3'-Tetrakis(3-hydroxytetradecanoyl)-D-glucosaminyl-1,6-beta-D-glucosamine 1,4'-bisphosphate + H2O <=> Deacyl-lipid IVA + (R)-3-Hydroxymyristic acid (R12199, EC 3.1.1.-). Catalysed by lipid A 3-O-deacylase: HU739_024385.
  KDO2-lipid A => KDO2-lipid A 1-(2-aminoethyl diphosphate). Phosphatidylethanolamine + KDO2-lipid A <=> Diacylglycerol + KDO2-lipid A 1-(2-aminoethyl diphosphate) (R11555, EC 2.7.8.43). Catalysed by lipid A ethanolaminephosphotransferase: HU739_010645.
  KDO2-lipid A 1-(2-aminoethyl diphosphate) => KDO2-lipid A 1,4'-bis(2-aminoethyl diphosphate). Phosphatidylethanolamine + KDO2-lipid A 1-(2-aminoethyl diphosphate) <=> Diacylglycerol + KDO2-lipid A 1,4'-bis(2-aminoethyl diphosphate) (R11557, EC 2.7.8.43). Catalysed by lipid A ethanolaminephosphotransferase: HU739_010645.
  KDO2-lipid A => (S)-2-Hydroxymyristate-modified lipid A. KDO2-lipid A + 2-Oxoglutarate + Oxygen <=> (S)-2-Hydroxymyristate-modified lipid A + Succinate + CO2 (R12210, EC 1.14.11.-). Catalysed by beta-hydroxylase: lpxO (HU739_004645), HU739_010520.
  Octadecanoyl-[acyl-carrier protein] + H. pylori KDO2-lipid IVA <=> Stearoyl-KDO2-lipid IVA + Acyl-carrier protein (R12193, EC 2.3.1.-). Catalysed by Kdo2-lipid IVA lauroyltransferase/acyltransferase: HU739_009110, HU739_017565.
  3-Deoxy-D-manno-octulosonyl-lipid IV(A) + CMP-3-deoxy-D-manno-octulosonate <=> Di[3-deoxy-D-manno-octulosonyl]-lipid IV(A) + CMP (R06285, EC 2.4.99.13). Catalysed by 3-deoxy-D-manno-octulosonic-acid transferase: waaA.

Other genes on the map:
  waaC (HU739_015230): lipopolysaccharide heptosyltransferase I [K02841; EC 2.4.99.23]
  waaF (HU739_015235): lipopolysaccharide heptosyltransferase II [K02843; EC 2.4.99.24]
  HU739_015225: glycosyltransferase family 4 protein [K02844; EC 2.4.1.-]
  rfaP (HU739_015220): lipopolysaccharide core heptose(I) kinase RfaP [K02848; EC 2.7.1.235]
  HU739_004100: phosphoethanolamine transferase CptA [K19353; EC 2.7.8.-]
